DNA replication - Citrobacter youngae
KEGG pathway cyo03030
Organism: Citrobacter youngae (Prokaryotes > Bacteria > Enterobacteria > Citrobacter)
Projected from a reference pathway through KEGG orthologs, so not all of it need apply to this organism.
Class: Genetic Information Processing > Replication and repair

[Genes]
- CD187_09985: DNA polymerase III subunit theta [K02345; EC 2.7.7.7]
- CD187_19405: DNA polymerase III subunit epsilon [K02342; EC 2.7.7.7]
- CD187_19565: DNA polymerase III subunit alpha [K02337; EC 2.7.7.7]
- CD187_17900: DNA polymerase III subunit gamma/tau [K02343; EC 2.7.7.7]
- holB (CD187_14435): DNA polymerase III subunit delta' [K02341; EC 2.7.7.7]
- CD187_17025: DNA polymerase III subunit delta [K02340; EC 2.7.7.7]
- CD187_20695: DNA polymerase III subunit psi [K02344; EC 2.7.7.7]
- CD187_21150: DNA polymerase III subunit chi [K02339; EC 2.7.7.7]
- CD187_00010: DNA polymerase III subunit beta [K02338; EC 2.7.7.7]
- CD187_22315: replicative DNA helicase [K02314; EC 5.6.2.3]
- CD187_03505: DNA primase [K02316; EC 2.7.7.101]
- CD187_22280: ssDNA-binding protein [K03111]
- CD187_19410: ribonuclease HI [K03469; EC 3.1.26.4]
- CD187_19570: ribonuclease HII [K03470; EC 3.1.26.4]
- CD187_23435: DNA polymerase I [K02335; EC 2.7.7.7]
- CD187_07210: DNA ligase (NAD(+)) LigA [K01972; EC 6.5.1.2]
